Folate biosynthesis in Candida orthopsilosis (strain 90-125)
Subsystem of Path2Models BMID000000142508, a genome-scale metabolic model of Candida orthopsilosis (strain 90-125). It holds 19 reactions and 8 genes.
The model assigns no subsystems; reactions are grouped by the KEGG pathway of their KEGG reaction, so a group may be only a fragment of its pathway. Arrows are two-way because the pipeline did not curate directions.

- H(+) + NADH(2-) + folate <-> dihydrofolate(2-) + NAD(+) in the intracellular. dihydrofolate:NAD+ oxidoreductase (EC 1.5.1.3), encoded by DFR1.
- H(+) + NADH(2-) + dihydrofolate(2-) <-> (6S)-5,6,7,8-tetrahydrofolate + NAD(+) in the intracellular. 5,6,7,8-tetrahydrofolate:NAD+ oxidoreductase (EC 1.5.1.3), encoded by DFR1.
- 2 H(+) + 2 NADH(2-) + folate <-> (6S)-5,6,7,8-tetrahydrofolate + 2 NAD(+) in the intracellular. 5,6,7,8-tetrahydrofolate:NAD+ oxidoreductase (EC 1.5.1.3), encoded by DFR1.
- H(+) + dihydrofolate(2-) + NADPH <-> NADP(+) + (6S)-5,6,7,8-tetrahydrofolate in the intracellular. 5,6,7,8-tetrahydrofolate:NADP+ oxidoreductase (EC 1.5.1.3), encoded by DFR1.
- H(+) + NADPH + folate <-> dihydrofolate(2-) + NADP(+) in the intracellular. dihydrofolate:NADP+ oxidoreductase (EC 1.5.1.3), encoded by DFR1.
- H(+) + dihydrofolate(2-) + ADP + phosphate <-> ATP + L-glutamate + 7,8-dihydropteroate in the intracellular. 7,8-dihydropteroate:L-glutamate ligase (ADP-forming) (EC 6.3.2.12, 6.3.2.17), encoded by CORT_0A12040 or CORT_0H00520.
- 2-Amino-4-hydroxy-6-hydroxymethyl-7,8-dihydropteridine diphosphate + 4-aminobenzoate <-> diphosphate(3-) + 7,8-dihydropteroate in the intracellular. 2-amino-4-hydroxy-6-hydroxymethyl-7,8-dihydropteridine-diphosphate:4-aminobenzoate 2-amino-4-hydroxydihydropteridine-6-methenyltransferase (EC 2.5.1.15), encoded by FOL1.
- H2O + 7,8-dihydropteroate <-> 4-aminobenzoate + 2-amino-6-(hydroxymethyl)-7,8-dihydropteridin-4-ol in the intracellular. 2-amino-4-hydroxy-6-hydroxymethyl-7,8-dihydropteridine:4-aminobenzoate 2-amino-4-hydroxydihydropteridine-6-methenyltransferase (EC 2.5.1.15), encoded by FOL1.
- H(+) + 2-Amino-4-hydroxy-6-hydroxymethyl-7,8-dihydropteridine diphosphate + AMP <-> ATP + 2-amino-6-(hydroxymethyl)-7,8-dihydropteridin-4-ol in the intracellular. ATP:2-amino-4-hydroxy-6-hydroxymethyl-7,8-dihydropteridine 6'-pyrophosphotransferase (EC 2.7.6.3), encoded by FOL1.
- 7,8-dihydroneopterin <-> glycolaldehyde + 2-amino-6-(hydroxymethyl)-7,8-dihydropteridin-4-ol in the intracellular. 2-amino-4-hydroxy-6-(D-erythro-1,2,3-trihydroxypropyl)-7,8-dihydropteridine glycolaldehyde-lyase (EC 4.1.2.25), encoded by FOL1.
- chorismate(2-) + L-glutamine zwitterion <-> 4-amino-4-deoxychorismate(1-) + L-glutamate in the intracellular. chorismate:L-glutamine aminotransferase (EC 2.6.1.85), encoded by ABZ1.
- Tetrahydrofolyl-[Glu](n) + ATP + L-glutamate <-> Tetrahydrofolyl-[Glu](n) + ADP + phosphate in the intracellular. Tetrahydrofolyl-[Glu](n):L-glutamate gamma-ligase (ADP-forming) (EC 6.3.2.17), encoded by CORT_0A12040 or CORT_0H00520.
- ATP + (6S)-5,6,7,8-tetrahydrofolate + L-glutamate <-> a tetrahydrofolate-glutamate + ADP + phosphate in the intracellular. Tetrahydrofolate:L-glutamate gamma-ligase (ADP-forming) (EC 6.3.2.17), encoded by CORT_0A12040 or CORT_0H00520.
- 2 H(+) + 2 NADPH + folate <-> 2 NADP(+) + (6S)-5,6,7,8-tetrahydrofolate in the intracellular. 5,6,7,8-tetrahydrofolate:NADP+ oxidoreductase (EC 1.5.1.3), encoded by DFR1.
- H(+) + H2O + 7,8-dihydroneopterin 3'-triphosphate(4-) <-> 2,5-Diamino-6-(5'-triphosphoryl-3',4'-trihydroxy-2'-oxopentyl)- amino-4-oxopyrimidine in the intracellular. 2-Amino-4-hydroxy-6-(erythro-1,2,3-trihydroxypropyl) dihydropteridine triphosphate hydrolase (EC 3.5.4.16), encoded by CORT_0F01220.
- H(+) + triaminopyrimidine triphosphate <-> 2,5-Diamino-6-(5'-triphosphoryl-3',4'-trihydroxy-2'-oxopentyl)- amino-4-oxopyrimidine in the intracellular. 2,5-Diaminopyrimidine nucleoside triphosphate mutase (EC 3.5.4.16), encoded by CORT_0F01220.
- H(+) + H2O + GTP <-> Formamidopyrimidine nucleoside triphosphate in the intracellular. GTP 8,9-hydrolase (EC 3.5.4.16), encoded by CORT_0F01220.
- H2O + Formamidopyrimidine nucleoside triphosphate <-> 2 H(+) + formate + triaminopyrimidine triphosphate in the intracellular. formamidopyrimidine nucleoside triphosphate amidohydrolase (EC 3.5.4.16), encoded by CORT_0F01220.
- 3 H2O + 7,8-dihydroneopterin 3'-triphosphate(4-) <-> 2 H(+) + 3 phosphate + 7,8-dihydroneopterin in the intracellular. 2-Amino-4-hydroxy-6-(erythro-1,2,3-trihydroxypropyl) dihydropteridine triphosphate phosphohydrolase (alkaline optimum) (EC 3.1.3.1), encoded by PHO8 or CORT_0A04430.

Genes: DFR1, ABZ1, CORT_0A12040, CORT_0H00520, FOL1, CORT_0F01220, PHO8, CORT_0A04430